Fatty acid biosynthesis in Naasia lichenicola

Class: Lipid metabolism. Proteins placed by automatic annotation (unreviewed entries).

Member: beta-ketoacyl-[acyl-carrier-protein] synthase I (EC 2.3.1.41); beta-ketoacyl-[acyl-carrier-protein] synthase II (EC 2.3.1.179). Genes: fabF (E6C64_00420, A0A4S4FRF0)
  a fatty acyl-[ACP] + malonyl-[ACP] + H(+) = a 3-oxoacyl-[ACP] + holo-[ACP] + CO2 [RHEA:22836]
  (9Z)-hexadecenoyl-[ACP] + malonyl-[ACP] + H(+) = 3-oxo-(11Z)-octadecenoyl-[ACP] + holo-[ACP] + CO2 [RHEA:55040]
Other members. Genes: acpP (E6C64_00425, A0A4S4FQN1)
